Tyrosine metabolism - Pantoea phytobeneficialis
KEGG pathway ppho00350
Organism: Pantoea phytobeneficialis (Prokaryotes > Bacteria > Enterobacteria > Pantoea)
Derived from the reference map by orthology, which does not show that the pathway is active here.
Class: Metabolism > Amino acid metabolism

[Reactions]
- L-Tyrosine <=> 3-(4-Hydroxyphenyl)pyruvate. L-Tyrosine + 2-Oxoglutarate <=> 3-(4-Hydroxyphenyl)pyruvate + L-Glutamate (R00734, EC 2.6.1.1, 2.6.1.57, 2.6.1.9). Catalysed by aspartate aminotransferase: CTZ24_02095, CTZ24_22105, CTZ24_22515; aspartate aminotransferase: CTZ24_06925; histidinol-phosphate aminotransferase: CTZ24_15770; aromatic-amino-acid transaminase: CTZ24_01620.
- Tyramine => 4-Hydroxyphenylacetaldehyde. Tyramine + H2O + Oxygen <=> 4-Hydroxyphenylacetaldehyde + Ammonia + Hydrogen peroxide (R02382, EC 1.4.3.-). Catalysed by tyramine oxidase subunit B: CTZ24_19090.
- 2-Hydroxyhepta-2,4-dienedioate => 2,4-Dihydroxyhept-2-enedioate. 2-Hydroxyhepta-2,4-dienedioate + H2O <=> 2,4-Dihydroxyhept-2-enedioate (R06897, EC 4.2.1.-). Catalysed by 2-oxo-hept-3-ene-1,7-dioate hydratase: hpaH (CTZ24_09745).
- 2,4-Dihydroxyhept-2-enedioate => Succinate semialdehyde. Succinate semialdehyde + Pyruvate <=> 2,4-Dihydroxyhept-2-enedioate (R01647, EC 4.1.2.52). Catalysed by 4-hydroxy-2-oxoheptanedioate aldolase: hpaI (CTZ24_09740).
- Succinate semialdehyde => Succinate. Succinate semialdehyde + NAD+ + H2O <=> Succinate + NADH + H+ (R00713, EC 1.2.1.16). Catalysed by succinate-semialdehyde dehydrogenase / glutarate-semialdehyde dehydrogenase: CTZ24_07130, CTZ24_15910, gabD (CTZ24_16230), gabD (CTZ24_22860).
- Succinate semialdehyde => Succinate. Succinate semialdehyde + NADP+ + H2O <=> Succinate + NADPH + H+ (R00714, EC 1.2.1.16, 1.2.1.79). Catalysed by succinate-semialdehyde dehydrogenase / glutarate-semialdehyde dehydrogenase: CTZ24_07130, CTZ24_15910, gabD.
- 2-Oxohept-3-enedioate => 2,4-Dihydroxyhept-2-enedioate. 2-Oxohept-3-enedioate + H2O <=> 2,4-Dihydroxyhept-2-enedioate (R04132, EC 4.2.1.-). Catalysed by 2-oxo-hept-3-ene-1,7-dioate hydratase: hpaH.
- Dopamine => 3,4-Dihydroxyphenylacetaldehyde. Dopamine + H2O + Oxygen <=> 3,4-Dihydroxyphenylacetaldehyde + Ammonia + Hydrogen peroxide (R04300, EC 1.4.3.-). Catalysed by tyramine oxidase subunit B: CTZ24_19090.
- (R)-3-(4-Hydroxyphenyl)lactate <=> 3-(4-Hydroxyphenyl)pyruvate. (R)-3-(4-Hydroxyphenyl)lactate + NAD+ <=> 3-(4-Hydroxyphenyl)pyruvate + NADH + H+ (R03337, EC 1.1.1.237). Catalysed by hydroxycarboxylate dehydrogenase B: CTZ24_05400.
- (R)-3-(4-Hydroxyphenyl)lactate <=> 3-(4-Hydroxyphenyl)pyruvate. (R)-3-(4-Hydroxyphenyl)lactate + NADP+ <=> 3-(4-Hydroxyphenyl)pyruvate + NADPH + H+ (R03339, EC 1.1.1.237). Catalysed by hydroxycarboxylate dehydrogenase B: CTZ24_05400.
- 3,4-Dihydroxyphenylethyleneglycol <=> 3,4-Dihydroxymandelaldehyde. 3,4-Dihydroxyphenylethyleneglycol + NAD+ <=> 3,4-Dihydroxymandelaldehyde + NADH + H+ (R04880, EC 1.1.1.1). Catalysed by S-(hydroxymethyl)glutathione dehydrogenase / alcohol dehydrogenase: CTZ24_15355; acetaldehyde dehydrogenase / alcohol dehydrogenase: CTZ24_11045; alcohol dehydrogenase, propanol-preferring: CTZ24_04825.
